Organism: Fischerella NIES-3754, genome GCF_001548455.1 (Cyanobacteriota); 9 of 11 orthologous groups of one pathway present.

- PrsA, Phosphoribosylpyrophosphate synthetase (COG0462; EC 2.7.6.1): FIS3754_RS18525 (WP_009756683.1, 338 aa)
  D-ribose 5-phosphate + ATP = 5-phospho-alpha-D-ribose 1-diphosphate + AMP + H(+)
- HisG, ATP phosphoribosyltransferase (COG0040; EC 2.4.2.17): FIS3754_RS07715 (WP_062245763.1, 214 aa)
  1-(5-phospho-beta-D-ribosyl)-ATP + diphosphate = 5-phospho-alpha-D-ribose 1-diphosphate + ATP
- HisI2, Phosphoribosyl-ATP pyrophosphohydrolase (COG0140; EC 3.6.1.31): FIS3754_RS09905 (WP_062246413.1, 216 aa)
  1-(5-phospho-beta-D-ribosyl)-ATP + H2O = 1-(5-phospho-beta-D-ribosyl)-5'-AMP + diphosphate + H(+)
- HisI1, Phosphoribosyl-AMP cyclohydrolase (COG0139; EC 3.5.4.19): FIS3754_RS09905 (WP_062246413.1, 216 aa)
  1-(5-phospho-beta-D-ribosyl)-5'-AMP + H2O = 1-(5-phospho-beta-D-ribosyl)-5-[(5-phospho-beta-D-ribosylamino)methylideneamino]imidazole-4-carboxamide
- HisA, Phosphoribosylformimino-5-aminoimidazole carboxamide ribonucleotide (ProFAR) isomerase (COG0106; EC 5.3.1.16): FIS3754_RS10080 (WP_062246456.1, 257 aa)
  1-(5-phospho-beta-D-ribosyl)-5-[(5-phospho-beta-D-ribosylamino)methylideneamino]imidazole-4-carboxamide = 5-[(5-phospho-1-deoxy-D-ribulos-1-ylimino)methylamino]-1-(5-phospho-beta-D-ribosyl)imidazole-4-carboxamide
- HisF, Imidazole glycerol-phosphate, synthase subunit (COG0107; EC 4.3.2.10): FIS3754_RS19595 (WP_062249103.1, 257 aa)
  5-[(5-phospho-1-deoxy-D-ribulos-1-ylimino)methylamino]-1-(5-phospho-beta-D-ribosyl)imidazole-4-carboxamide + L-glutamine = D-erythro-1-(imidazol-4-yl)glycerol 3-phosphate + 5-amino-1-(5-phospho-beta-D-ribosyl)imidazole-4-carboxamide + L-glutamate + H(+)
- HisH, Imidazole glycerol-phosphate synthase, glutamine amidotransferase subunit (COG0118; EC 4.3.2.10): FIS3754_RS06755 (WP_062245405.1, 213 aa)
  5-[(5-phospho-1-deoxy-D-ribulos-1-ylimino)methylamino]-1-(5-phospho-beta-D-ribosyl)imidazole-4-carboxamide + L-glutamine = D-erythro-1-(imidazol-4-yl)glycerol 3-phosphate + 5-amino-1-(5-phospho-beta-D-ribosyl)imidazole-4-carboxamide + L-glutamate + H(+)
- HisB2, Imidazole glycerol-phosphate dehydratase (COG0131; EC 4.2.1.19): FIS3754_RS22670 (WP_062250010.1, 213 aa)
  D-erythro-1-(imidazol-4-yl)glycerol 3-phosphate = 3-(imidazol-4-yl)-2-oxopropyl phosphate + H2O
- HisD, Histidinol dehydrogenase (COG0141; EC 1.1.1.23): FIS3754_RS15795 (WP_062247973.1, 426 aa), FIS3754_RS16825 (WP_062248234.1, 434 aa)
  L-histidinol + 2 NAD(+) + H2O = L-histidine + 2 NADH + 3 H(+)
Not found in this genome: HisB1/GmhB (COG0241), HIS2 (COG1387)

Pathway or system: Histidine biosynthesis.
